Aromatic Compounds Degradation, Toluene Pathway in Thiolapillus brandeum Hiromi 1
Subsystem of EMBL GEMs Thiolapillus brandeum Hiromi 1, a genome-scale metabolic model of Thiolapillus brandeum Hiromi 1. It holds 17 reactions and 7 genes.
The model file names no subsystems; reactions are grouped by the subsystem or pathway that their identifiers have in BiGG, VMH, KEGG or MetaCyc, so a group may be only a fragment of its pathway.

1. Catechol 2 3 dioxygenase, EC 1.13.11.2
   O2 + Catechol -> 2-Hydroxymuconate semialdehyde  (cytosol)
   Genes: WP_041065989.1

2. 2 Hydroxymuconate semialdehyde, EC 1.2.1.85
   H2O + NAD+ + 2-Hydroxymuconate semialdehyde -> 3 H+ + NADH + 2-Hydroxymuconate  (cytosol)
   Genes: WP_041066019.1

3. 4 oxalocrotonate tautomerase, EC 5.3.2.6
   2-Hydroxymuconate <-> 4-oxalocrotonate  (cytosol)
   Genes: WP_041070326.1

4. 4 oxalocrotonate decarboxylase
   H+ + 4-oxalocrotonate -> CO2 + 2-Oxopent-4-enoate  (cytosol)
   Genes: WP_041070288.1

5. 2 hydroxymuconic semi aldehyde, EC 3.7.1.9
   H2O + 2-Hydroxymuconate semialdehyde -> Formate + 2 H+ + 2-Oxopent-4-enoate  (cytosol)
   Genes: WP_041066010.1

6. Toluene monooxygenase  pWW0, EC 1.14.13.-
   H+ + NADH + O2 + P-methyltoluene -> H2O + NAD+ + 4-methylbenzyl alcohol  (cytosol)

7. Benzyl alcohol dehydrogenase, EC 1.1.1.90
   NAD+ + 4-methylbenzyl alcohol -> H+ + NADH + P-methylbenzaldehyde  (cytosol)

8. Benzaldehyde dehydrogenase, EC 1.2.1.28, 1.2.1.3, 1.2.1.7
   H2O + NAD+ + P-methylbenzaldehyde -> 2 H+ + NADH + P-toluate  (cytosol)

9. Benzoate 1 2 dioxygenase, EC 1.14.12.-
   H+ + NADH + O2 + P-toluate -> NAD+ + Cis-1,2-Dihydroxy-4-methylcyclohexa-3,5-diene-1-carboxylate  (cytosol)

10. 1 2 dihydrodihydroxybenzoate dehydrogenase, EC 1.3.1.67
   NAD+ + Cis-1,2-Dihydroxy-4-methylcyclohexa-3,5-diene-1-carboxylate -> CO2 + NADH + 4-Methylcatechol  (cytosol)

11. Catechol 2 3 dioxygenase, EC 1.13.11.2
   O2 + 4-Methylcatechol -> H+ + 2-Hydroxy-5-methyl-cis,cis-muconic semialdehyde  (cytosol)
   Genes: WP_041065989.1

12. 2 Hydroxymuconate semialdehyde, EC 1.2.1.85
   H2O + NAD+ + 2-Hydroxy-5-methyl-cis,cis-muconic semialdehyde -> 2 H+ + NADH + 2-Hydroxy-5-methyl-cis,cis-muconate  (cytosol)
   Genes: WP_041066019.1

13. 4 oxalocrotonate tautomerase  pXylene, EC 5.3.2.6
   2-Hydroxy-5-methyl-cis,cis-muconate <-> 2-oxo-5-methyl-cis-muconate  (cytosol)
   Genes: WP_041070326.1

14. 4 oxalocrotonate decarboxylase p xylene, EC 4.1.1.77
   H+ + 2-oxo-5-methyl-cis-muconate -> CO2 + 2-Hydroxy-cis-hex-2,4-dienoate  (cytosol)
   Genes: WP_041070288.1

15. 2 oxopent 4 enoate hydratase p xylene, EC 4.2.1.132
   H2O + 2-Hydroxy-cis-hex-2,4-dienoate -> 4-Hydroxy-2-oxohexanoic acid  (cytosol)
   Genes: WP_041070331.1

16. 4-hydroxy-2-oxopentanoate aldolase(p-xylene), EC 4.1.3.43
   4-Hydroxy-2-oxohexanoic acid -> Propanal + Pyruvate  (cytosol)
   Genes: WP_041066024.1

17. 2 hydroxymuconic semi aldehyde  p xylene, EC 3.7.1.9
   H2O + 2-Hydroxy-5-methyl-cis,cis-muconic semialdehyde -> Formate + H+ + 2-Hydroxy-cis-hex-2,4-dienoate  (cytosol)
   Genes: WP_041066010.1

Genes: WP_041065989.1, WP_041070288.1, WP_041070326.1, WP_041066019.1, WP_041066010.1, WP_041066024.1, WP_041070331.1